N(7)-methylguanine-tRNA biosynthesis in Pseudidiomarina homiensis

Class: tRNA modification. Proteins placed by automatic annotation (unreviewed entries).

Member: tRNA (guanine(46)-N(7))-methyltransferase (EC 2.1.1.33). Genes: trmB (CWI70_00115, A0A432Y2S7)
  guanosine(46) in tRNA + S-adenosyl-L-methionine = N(7)-methylguanosine(46) in tRNA + S-adenosyl-L-homocysteine [RHEA:42708]
